Xylan degradation in Bifiguratus adelaidae

Class: Glycan degradation. Proteins placed by automatic annotation (unreviewed entries).

Other members. Genes: BZG36_03104 (A0A261XYV9)
